Polypeptide chain elongation in Formicincola oecophyllae

Class: Protein biosynthesis. Proteins placed by automatic annotation (unreviewed entries).

Other members. Genes: efp (E3E12_01355, A0A4Y6UA86)
